Pyrimidine catabolism in Prevotella bergensis DSM 17361
Subsystem of AGORA2 Prevotella bergensis DSM 17361, a genome-scale metabolic model of Prevotella bergensis DSM 17361, version 2.01. It holds 11 reactions and 8 genes.
Reactions are grouped by the subsystem they have in other AGORA2 strains.

- cytosine + Water + proton => Ammonium + uracil in the cytoplasm. Cytosine Deaminase (EC 3.5.4.1), encoded by HMPREF0645_RS01980. Rhea 20608; KEGG R00974; MetaNetX MNXR96927.
- dCMP + Water + proton <=> dUMP + Ammonium in the cytoplasm. DCMP Deaminase (EC 3.5.4.12), encoded by HMPREF0645_RS05810. Rhea 22927; KEGG R01663; MetaNetX MNXR97185.
- dUMP + Water => Deoxyuridine + hydrogenphosphate in the cytoplasm. 5-Nucleotidase (dUMP) (EC 3.1.3.5, 3.1.3.89), encoded by HMPREF0645_RS11910 or HMPREF0645_RS11905 or HMPREF0645_RS00485 or HMPREF0645_RS04345. Rhea 29358; KEGG R02102; MetaNetX MNXR102028.
- dUTP + Water => dUMP + proton + Diphosphate in the cytoplasm. DUTP Diphosphatase (EC 3.6.1.-, 3.6.1.23, 3.6.1.9), encoded by HMPREF0645_RS10965. Rhea 10251; KEGG R02100; MetaNetX MNXR97822.
- 5-Methylcytosine + Water + proton => Ammonium + Thymine in the cytoplasm. 5-Methylcytosine aminohydrolase (EC 3.5.4.1), encoded by HMPREF0645_RS01980. MetaNetX MNXR83288.
- Water + UMP => hydrogenphosphate + Uridine in the cytoplasm. 5-Nucleotidase (UMP) (EC 3.1.3.5), encoded by HMPREF0645_RS00485 or HMPREF0645_RS11910 or HMPREF0645_RS11905. Rhea 29362; KEGG R00963; MetaNetX MNXR102032.
- dCMP + Water => Deoxycytidine + hydrogenphosphate in the cytoplasm. 5-Nucleotidase (dCMP) (EC 3.1.3.5, 3.1.3.89), encoded by HMPREF0645_RS11905 or HMPREF0645_RS11910 or HMPREF0645_RS00485. Rhea 29366; KEGG R01664; MetaNetX MNXR102033.
- Deoxycytidine + Water + proton => Deoxyuridine + Ammonium in the cytoplasm. Deoxycytidine Deaminase (EC 3.5.4.5), encoded by HMPREF0645_RS06670. Rhea 13436; KEGG R02485; MetaNetX MNXR97207.
- CMP + Water => Cytidine + hydrogenphosphate in the cytoplasm. 5-Nucleotidase (CMP) (EC 3.1.3.5, 3.1.3.91), encoded by HMPREF0645_RS11910 or HMPREF0645_RS11905 or HMPREF0645_RS00485. Rhea 29370; KEGG R00511; MetaNetX MNXR102034.
- Cytidine + Water + proton => Ammonium + Uridine in the cytoplasm. Cytidine Deaminase (EC 3.5.4.5), encoded by HMPREF0645_RS06670. Rhea 16072; KEGG R01878; MetaNetX MNXR97039.
- dTMP + Water => hydrogenphosphate + Thymidine in the cytoplasm. 5-Nucleotidase (dTMP) (EC 3.1.3.35, 3.1.3.5, 3.1.3.89), encoded by HMPREF0645_RS00485 or HMPREF0645_RS11910 or HMPREF0645_RS11905. Rhea 11083; KEGG R01569; MetaNetX MNXR102035.

Genes: HMPREF0645_RS01980, HMPREF0645_RS06670, HMPREF0645_RS05810, HMPREF0645_RS10965, HMPREF0645_RS11910, HMPREF0645_RS11905, HMPREF0645_RS00485, HMPREF0645_RS04345